RNA processing > messenger ribonucleoparticle (mRNP) export > TREX/THO mRNP trafficking complex > mRNA export adaptor activities
Brassica oleracea, MapMan bin assignment (PLAZA 5.0)

Identifier: 16.10.1.2
Parent bin: RNA processing > messenger ribonucleoparticle (mRNP) export > TREX/THO mRNP trafficking complex
Child terms with annotated genes: RNA processing > messenger ribonucleoparticle (mRNP) export > TREX/THO mRNP trafficking complex > mRNA export adaptor activities > mRNA-binding adaptor (ALY/Tho4) (6); RNA processing > messenger ribonucleoparticle (mRNP) export > TREX/THO mRNP trafficking complex > mRNA export adaptor activities > UAP56-associated factor (UIEF) (2)

RNA processing > messenger ribonucleoparticle (mRNP) export > TREX/THO mRNP trafficking complex > mRNA export adaptor activities > mRNA-binding adaptor (ALY/Tho4) (6):
- BolC2t07298H
- BolC3t12665H
- BolC4t26038H
- BolC6t39054H
- BolC9t58113H
- BolC9t60138H

RNA processing > messenger ribonucleoparticle (mRNP) export > TREX/THO mRNP trafficking complex > mRNA export adaptor activities > UAP56-associated factor (UIEF) (2):
BolC1t01841H, BolC3t15841H
